N-acetylmuramate degradation in Alkalibacterium kapii

Class: Amino-sugar metabolism. Proteins placed by automatic annotation (unreviewed entries).

Member: N-acetylmuramic acid 6-phosphate etherase (EC 4.2.1.126). Genes: murQ (AKA01nite_08790, A0A511B0B5)
  N-acetyl-D-muramate 6-phosphate + H2O = N-acetyl-D-glucosamine 6-phosphate + (R)-lactate [RHEA:26410]
